Solute transport > carrier-mediated transport > APC superfamily > proton:urea symporter (DUR)
Spirodela polyrhiza, MapMan bin assignment (MapMan store resource 545)

Identifier: 24.2.3.7
Parent bin: Solute transport > carrier-mediated transport > APC superfamily

Genes assigned to this bin (1):
- spipo0g0015500
